Methylglyoxal degradation in Aspergillus fumigatus A1163

Class: Secondary metabolite metabolism. Proteins placed by automatic annotation (unreviewed entries).

Sub-pathway: (R)-lactate from methylglyoxal
Step 1 of 2: lactoylglutathione lyase (EC 4.4.1.5). Genes: AFUB_073930 (B0Y7I5)
  (R)-S-lactoylglutathione = methylglyoxal + glutathione [RHEA:19069]
Step 2 of 2: hydroxyacylglutathione hydrolase (EC 3.1.2.6). Genes: AFUB_060510 (B0Y1R2)
  an S-(2-hydroxyacyl)glutathione + H2O = a 2-hydroxy carboxylate + glutathione + H(+) [RHEA:21864]
